AGORA2 Lachnospiraceae nov ERR1204064: Nucleotide salvage pathway
Organism: Lachnospiraceae nov ERR1204064
4 reactions and 3 genes.
Reactions are grouped by the subsystem they have in other AGORA2 strains.

1. Adenine Phosphoribosyltransferase (ADPT), EC 2.4.2.7, 2.4.2.8
   Adenine + 5-Phospho-alpha-D-ribose 1-diphosphate -> AMP + Diphosphate  (cytoplasm)
   Genes: ERR1204064.contigs.RAST.CDS.3669

2. Guanine Phosphoribosyltransferase (GUAPRT), EC 2.4.2.22, 2.4.2.7, 2.4.2.8
   Guanine + 5-Phospho-alpha-D-ribose 1-diphosphate -> GMP + Diphosphate  (cytoplasm)
   Genes: ERR1204064.contigs.RAST.CDS.2228

3. Hypoxanthine Phosphoribosyltransferase (Hypoxanthine) (HXPRT), EC 2.4.2.8
   Hypoxanthine + 5-Phospho-alpha-D-ribose 1-diphosphate -> IMP + Diphosphate  (cytoplasm)
   Genes: ERR1204064.contigs.RAST.CDS.2228

4. uracil phosphoribosyltransferase (UPPRT), EC 2.4.2.9
   5-Phospho-alpha-D-ribose 1-diphosphate + uracil -> Diphosphate + UMP  (cytoplasm)
   Genes: ERR1204064.contigs.RAST.CDS.1299 and unknown gene

Genes: ERR1204064.contigs.RAST.CDS.3669, ERR1204064.contigs.RAST.CDS.2228, ERR1204064.contigs.RAST.CDS.1299